A KEGG organism pathway
Organism: Paraconexibacter sp. AEG42_29 (Prokaryotes > Bacteria > Actinomycetota > Paraconexibacter)
The steps and any description are KEGG's general ones. This genome's genes are matched to them by orthology.
Only part of this genome's gene assignments is listed here.

[Reactions]
- Benzoate => Benzoyl-CoA. ATP + Benzoate + CoA <=> AMP + Diphosphate + Benzoyl-CoA (R01422, EC 6.2.1.25). Catalysed by benzoate-CoA ligase: bclA (DSM112329_04279).
- 4-Nitrophenol => 4-Nitrocatechol. 4-Nitrophenol + Oxygen + NADH + H+ <=> 4-Nitrocatechol + NAD+ + H2O (R03023, EC 1.14.13.29). Catalysed by 4-nitrophenol 2-monooxygenase / 4-nitrocatechol 4-monooxygenase, reductase component: npcB (DSM112329_02041).
- Thiobenzamide => Thiobenzamide S-oxide. Thiobenzamide + Oxygen + NADPH + H+ <=> Thiobenzamide S-oxide + NADP+ + H2O (R07836, EC 1.14.13.-). Catalysed by monooxygenase: ethA_1 (DSM112329_03574), ethA_2 (DSM112329_03656), ethA_3 (DSM112329_04681).
- Thiobenzamide S-oxide => Thiobenzamide S,S-dioxide. Thiobenzamide S-oxide + NADPH + H+ + Oxygen <=> Thiobenzamide S,S-dioxide + NADP+ + H2O (R07837, EC 1.14.13.-). Catalysed by monooxygenase: ethA_1, ethA_2, ethA_3.
- Benzamide => Benzoate. Benzamide + H2O <=> Benzoate + Ammonia (R05590, EC 3.5.1.4). Catalysed by amidase: amiA2 (DSM112329_01334), amiB2 (DSM112329_01806), nylA_1 (DSM112329_04854), nylA_2 (DSM112329_05197).

This pathway is Aminobenzoate degradation - Paraconexibacter sp. AEG42_29.
KEGG pathway parq00627
Class: Metabolism > Xenobiotics biodegradation and metabolism
